NELFE: predicted functional interactions
Reactome functional interaction network. Organism: Homo sapiens.

NELFE has a predicted functional interaction (classifier score) with SPEN (0.89), XRCC6 (0.88).